Photosynthesis > photophosphorylation > photosystem II > PS-II complex > reaction center complex
Setaria viridis, MapMan bin assignment (PLAZA 5.0)

Identifier: 1.1.1.2.1
Parent bin: Photosynthesis > photophosphorylation > photosystem II > PS-II complex
Child terms with annotated genes: Photosynthesis > photophosphorylation > photosystem II > PS-II complex > reaction center complex > component CP47/PsbB (1); Photosynthesis > photophosphorylation > photosystem II > PS-II complex > reaction center complex > component PsbI (1)

Photosynthesis > photophosphorylation > photosystem II > PS-II complex > reaction center complex > component CP47/PsbB (1):
psbB

Photosynthesis > photophosphorylation > photosystem II > PS-II complex > reaction center complex > component PsbI (1):
Sevir.1G210200
